9685 (GEMsforTrophicLevels): Omega-3 fatty acid metabolism
Organism: Felis catus
75 reactions and 48 genes.

1. HMR 2472 (HMR_2472), EC 1.14.19.-
   H+ + linolenoyl-CoA + NADPH + O2 → (6Z,9Z,12Z,15Z)-octadecatetraenoyl-CoA + 2 H2O + NADP+  (cytosol)
   Genes: ENSFCAG00000013686 or ENSFCAG00000024030 or ENSFCAG00000027535

2. HMR_2475, EC 2.3.1.199
   (6Z,9Z,12Z,15Z)-octadecatetraenoyl-CoA + H+ + malonyl-CoA → 3-keto-eicosa-8,11,14,17-all-cis-tetraenoyl-CoA + CO2 + CoA  (cytosol)
   Genes: ENSFCAG00000000586 or ENSFCAG00000015113 or ENSFCAG00000030739 or ENSFCAG00000037848 or ENSFCAG00000039104
   Evidence: PMID 10970790

3. HMR_2478, EC 1.1.1.330
   3-keto-eicosa-8,11,14,17-all-cis-tetraenoyl-CoA + H+ + NADPH → 3(S)-hydroxy-all-cis-8,11,14,17-eicosatetraenoyl-CoA + NADP+  (cytosol)
   Genes: ENSFCAG00000022122
   Evidence: PMID 10970790

4. HMR_2480, EC 4.2.1.134
   3(S)-hydroxy-all-cis-8,11,14,17-eicosatetraenoyl-CoA → eicosa-(2E,8Z,11Z,14Z,17Z)-pentaenoyl-CoA + H2O  (cytosol)
   Genes: ENSFCAG00000007190 or ENSFCAG00000008691 or ENSFCAG00000014221 or ENSFCAG00000031990 or ENSFCAG00000040650
   Evidence: PMID 10970790

5. HMR_2482, EC 1.3.1.93
   eicosa-(2E,8Z,11Z,14Z,17Z)-pentaenoyl-CoA + H+ + NADPH → (8Z,11Z,14Z,17Z)-eicosatetraenoyl-CoA + NADP+  (cytosol)
   Genes: ENSFCAG00000031818 or ENSFCAG00000032565
   Evidence: PMID 10970790

6. HMR 2484 (HMR_2484), EC 1.14.19.-
   (8Z,11Z,14Z,17Z)-eicosatetraenoyl-CoA + H+ + NADPH + O2 → (5Z,8Z,11Z,14Z,17Z)-eicosapentaenoyl-CoA + 2 H2O + NADP+  (cytosol)
   Genes: ENSFCAG00000013686 or ENSFCAG00000024030 or ENSFCAG00000027535

7. HMR_2486, EC 2.3.1.199
   (5Z,8Z,11Z,14Z,17Z)-eicosapentaenoyl-CoA + H+ + malonyl-CoA → 3-oxo-docosa-7,10,13,16,19-all-cis-pentaenoyl-CoA + CO2 + CoA  (cytosol)
   Genes: ENSFCAG00000000586 or ENSFCAG00000015113 or ENSFCAG00000030739 or ENSFCAG00000037848 or ENSFCAG00000039104
   Evidence: PMID 10970790

8. HMR_2489, EC 1.1.1.330
   3-oxo-docosa-7,10,13,16,19-all-cis-pentaenoyl-CoA + H+ + NADPH → 3(S)-hydroxy-docosa-7,10,13,16,19-all-cis-pentaenoyl-CoA + NADP+  (cytosol)
   Genes: ENSFCAG00000022122
   Evidence: PMID 10970790

9. HMR_2491, EC 4.2.1.134
   3(S)-hydroxy-docosa-7,10,13,16,19-all-cis-pentaenoyl-CoA → 2-trans-7,10,13,16,19-all-cis-docosahexaenoyl-CoA + H2O  (cytosol)
   Genes: ENSFCAG00000007190 or ENSFCAG00000008691 or ENSFCAG00000014221 or ENSFCAG00000031990 or ENSFCAG00000040650
   Evidence: PMID 10970790

10. HMR_2493, EC 1.3.1.93
   2-trans-7,10,13,16,19-all-cis-docosahexaenoyl-CoA + H+ + NADPH → (7Z,10Z,13Z,16Z,19Z)-docosapentaenoyl-CoA + NADP+  (cytosol)
   Genes: ENSFCAG00000031818 or ENSFCAG00000032565
   Evidence: PMID 10970790

11. HMR 2495 (HMR_2495)
   (7Z,10Z,13Z,16Z,19Z)-docosapentaenoyl-CoA + H+ + NADPH + O2 → (4Z,7Z,10Z,13Z,16Z,19Z)-docosahexaenoyl-CoA + 2 H2O + NADP+  (cytosol)

12. HMR_2497, EC 2.3.1.199
   (7Z,10Z,13Z,16Z,19Z)-docosapentaenoyl-CoA + H+ + malonyl-CoA → 3-oxo-tetracosa-9,12,15,18,21-all-cis-pentaenoyl-CoA + CO2 + CoA  (cytosol)
   Genes: ENSFCAG00000000586 or ENSFCAG00000015113 or ENSFCAG00000030739 or ENSFCAG00000037848 or ENSFCAG00000039104
   Evidence: PMID 10970790

13. HMR_2499, EC 1.1.1.330
   3-oxo-tetracosa-9,12,15,18,21-all-cis-pentaenoyl-CoA + H+ + NADPH → 3(S)-hydroxy-tetracosa-9,12,15,18,21-all-cis-pentaenoyl-CoA + NADP+  (cytosol)
   Genes: ENSFCAG00000022122
   Evidence: PMID 10970790

14. HMR_2501, EC 4.2.1.134
   3(S)-hydroxy-tetracosa-9,12,15,18,21-all-cis-pentaenoyl-CoA → 2-trans-9,12,15,18,21-all-cis-tetracosahexaenoyl-CoA + H2O  (cytosol)
   Genes: ENSFCAG00000007190 or ENSFCAG00000008691 or ENSFCAG00000014221 or ENSFCAG00000031990 or ENSFCAG00000040650
   Evidence: PMID 10970790

15. HMR_2503, EC 1.3.1.93
   2-trans-9,12,15,18,21-all-cis-tetracosahexaenoyl-CoA + H+ + NADPH → (9Z,12Z,15Z,18Z,21Z)-tetracosapentaenoyl-CoA + NADP+  (cytosol)
   Genes: ENSFCAG00000031818 or ENSFCAG00000032565
   Evidence: PMID 10970790

16. HMR_2505, EC 1.14.19.3
   (9Z,12Z,15Z,18Z,21Z)-tetracosapentaenoyl-CoA + H+ + NADH + O2 → (6Z,9Z,12Z,15Z,18Z,21Z)-tetracosahexaenoyl-CoA + 2 H2O + NAD+  (cytosol)
   Genes: ENSFCAG00000013686 or ENSFCAG00000024030 or ENSFCAG00000027535

17. HMR_2515, EC 2.3.1.199
   (8Z,11Z,14Z,17Z)-eicosatetraenoyl-CoA + H+ + malonyl-CoA → 3-oxo-docosa-10,13,16,19-all-cis-tetraenoyl-CoA + CO2 + CoA  (cytosol)
   Genes: ENSFCAG00000000586 or ENSFCAG00000015113 or ENSFCAG00000030739 or ENSFCAG00000037848 or ENSFCAG00000039104
   Evidence: PMID 10970790

18. HMR_2516, EC 1.1.1.330
   3-oxo-docosa-10,13,16,19-all-cis-tetraenoyl-CoA + H+ + NADPH → 3(S)-hydroxy-docosa-10,13,16,19-all-cis-tetraenoyl-CoA + NADP+  (cytosol)
   Genes: ENSFCAG00000022122
   Evidence: PMID 10970790

19. HMR_2518, EC 4.2.1.134
   3(S)-hydroxy-docosa-10,13,16,19-all-cis-tetraenoyl-CoA → H2O + trans,cis,cis,cis,cis-2,10,13,16,19-docosapentaenoyl-CoA  (cytosol)
   Genes: ENSFCAG00000007190 or ENSFCAG00000008691 or ENSFCAG00000014221 or ENSFCAG00000031990 or ENSFCAG00000040650
   Evidence: PMID 10970790

20. HMR_2520, EC 1.3.1.93
   H+ + NADPH + trans,cis,cis,cis,cis-2,10,13,16,19-docosapentaenoyl-CoA → 10,13,16,19-docosatetraenoyl-CoA + NADP+  (cytosol)
   Genes: ENSFCAG00000031818 or ENSFCAG00000032565
   Evidence: PMID 10970790

21. HMR_2522, EC 2.3.1.199
   10,13,16,19-docosatetraenoyl-CoA + H+ + malonyl-CoA → 3-oxo-tetracosa-12,15,18,21-all-cis-tetraenoyl-CoA + CO2 + CoA  (cytosol)
   Genes: ENSFCAG00000000586 or ENSFCAG00000015113 or ENSFCAG00000030739 or ENSFCAG00000037848 or ENSFCAG00000039104
   Evidence: PMID 10970790

22. HMR_2524, EC 1.1.1.330
   3-oxo-tetracosa-12,15,18,21-all-cis-tetraenoyl-CoA + H+ + NADPH → 3(S)-hydroxy-tetracosa-12,15,18,21-all-cis-tetraenoyl-CoA + NADP+  (cytosol)
   Genes: ENSFCAG00000022122
   Evidence: PMID 10970790

23. HMR_2526, EC 4.2.1.134
   3(S)-hydroxy-tetracosa-12,15,18,21-all-cis-tetraenoyl-CoA → H2O + trans,cis,cis,cis,cis-2,12,15,18,21-tetracosapentaenoyl-CoA  (cytosol)
   Genes: ENSFCAG00000007190 or ENSFCAG00000008691 or ENSFCAG00000014221 or ENSFCAG00000031990 or ENSFCAG00000040650
   Evidence: PMID 10970790

24. HMR_2528, EC 1.3.1.93
   H+ + NADPH + trans,cis,cis,cis,cis-2,12,15,18,21-tetracosapentaenoyl-CoA → 12,15,18,21-tetracosatetraenoyl-CoA + NADP+  (cytosol)
   Genes: ENSFCAG00000031818 or ENSFCAG00000032565
   Evidence: PMID 10970790

25. HMR_2510, EC 1.3.3.6
   (6Z,9Z,12Z,15Z,18Z,21Z)-tetracosahexaenoyl-CoA + O2 → delta2-THA-CoA + H2O2  (peroxisome)
   Genes: ENSFCAG00000005765 or ENSFCAG00000015294
   Evidence: PMID 11734209

26. HMR_2511, EC 4.2.1.17
   delta2-THA-CoA + H2O → 3-hydroxy-THA-CoA  (peroxisome)
   Genes: ENSFCAG00000007134 and ENSFCAG00000007685 and ENSFCAG00000012171 and ENSFCAG00000014933
   Evidence: PMID 11734209

27. HMR_2512, EC 1.1.1.35, 1.1.1.211
   3-hydroxy-THA-CoA + NAD+ → 3-keto-THA-CoA + H+ + NADH  (peroxisome)
   Genes: ENSFCAG00000007134 and ENSFCAG00000008425 and ENSFCAG00000012872
   Evidence: PMID 11734209

28. HMR_2513, EC 2.3.1.16
   3-keto-THA-CoA + CoA → (4Z,7Z,10Z,13Z,16Z,19Z)-docosahexaenoyl-CoA + acetyl-CoA  (peroxisome)
   Genes: ENSFCAG00000009880 and ENSFCAG00000012872
   Evidence: PMID 11734209

29. Very-Long-Chain 3-Oxoacyl Coenzyme A Synthase (HMR_2530), EC 2.3.1.199
   H+ + linolenoyl-CoA + malonyl-CoA → 3-oxoeicosa-cis,cis,cis-11,14,17-trienoyl-CoA + CO2 + CoA  (cytosol)
   Genes: ENSFCAG00000000586 or ENSFCAG00000015113 or ENSFCAG00000030739 or ENSFCAG00000037848 or ENSFCAG00000039104
   Evidence: PMID 10970790

30. Very-Long-Chain 3-Oxoacyl Coenzyme A Reductase (HMR_2533), EC 1.1.1.330
   3-oxoeicosa-cis,cis,cis-11,14,17-trienoyl-CoA + H+ + NADPH → (3S)-hydroxy-eicosa-cis,cis,cis-11,14,17-trienoyl-CoA + NADP+  (cytosol)
   Genes: ENSFCAG00000022122
   Evidence: PMID 10970790

31. Very-Long-Chain (3R)-3-Hydroxyacyl Coenzyme A Dehydratase (HMR_2535), EC 4.2.1.134
   (3S)-hydroxy-eicosa-cis,cis,cis-11,14,17-trienoyl-CoA → H2O + trans,cis,cis,cis-2,11,14,17-eicosatetraenoyl-CoA  (cytosol)
   Genes: ENSFCAG00000007190 or ENSFCAG00000008691 or ENSFCAG00000014221 or ENSFCAG00000031990 or ENSFCAG00000040650
   Evidence: PMID 10970790

32. Very-Long-Chain Enoyl Coenzyme A Reductase (HMR_2537), EC 1.3.1.93
   H+ + NADPH + trans,cis,cis,cis-2,11,14,17-eicosatetraenoyl-CoA → (11Z,14Z,17Z)-eicosatrienoyl-CoA + NADP+  (cytosol)
   Genes: ENSFCAG00000031818 or ENSFCAG00000032565
   Evidence: PMID 10970790

33. Very-Long-Chain 3-Oxoacyl Coenzyme A Synthase (HMR_2540), EC 2.3.1.199
   (11Z,14Z,17Z)-eicosatrienoyl-CoA + H+ + malonyl-CoA → 3-oxo-docosa-13,16,19-all-cis-trienoyl-CoA + CO2 + CoA  (cytosol)
   Genes: ENSFCAG00000000586 or ENSFCAG00000015113 or ENSFCAG00000030739 or ENSFCAG00000037848 or ENSFCAG00000039104
   Evidence: PMID 10970790

34. Very-Long-Chain 3-Oxoacyl Coenzyme A Reductase (HMR_2541), EC 1.1.1.330
   3-oxo-docosa-13,16,19-all-cis-trienoyl-CoA + H+ + NADPH → 3(S)-hydroxy-docosa-13,16,19-all-cis-trienoyl-CoA + NADP+  (cytosol)
   Genes: ENSFCAG00000022122
   Evidence: PMID 10970790

35. Very-Long-Chain (3R)-3-Hydroxyacyl Coenzyme A Dehydratase (HMR_2542), EC 4.2.1.134
   3(S)-hydroxy-docosa-13,16,19-all-cis-trienoyl-CoA → H2O + trans,cis,cis,cis-2,13,16,19-docosatetraenoyl-CoA  (cytosol)
   Genes: ENSFCAG00000007190 or ENSFCAG00000008691 or ENSFCAG00000014221 or ENSFCAG00000031990 or ENSFCAG00000040650
   Evidence: PMID 10970790

36. Very-Long-Chain Enoyl Coenzyme A Reductase (HMR_2543), EC 1.3.1.93
   H+ + NADPH + trans,cis,cis,cis-2,13,16,19-docosatetraenoyl-CoA → 13,16,19-docosatrienoyl-CoA + NADP+  (cytosol)
   Genes: ENSFCAG00000031818 or ENSFCAG00000032565
   Evidence: PMID 10970790

37. HMR_2544, EC 1.13.11.34
   EPA + O2 → 5(S)-HpEPE  (cytosol)
   Genes: ENSFCAG00000013124
   Evidence: PMID 10617998

38. HMR_2545
   5(S)-HEPE + H2O ⇌ 5(S)-HpEPE + 2 H+  (cytosol)
   Evidence: PMID 6330066

39. HMR_2549
   5(S)-HpEPE ⇌ H2O + leukotriene A5  (cytosol)
   Evidence: PMID 8847485

40. HMR_2550
   H2O + leukotriene A5 → 5,12-dihydroxy-(6E)-LTB5  (cytosol)
   Evidence: PMID 8847485

41. HMR_2551, EC 3.3.2.6
   H2O + leukotriene A5 ⇌ leukotriene B5  (cytosol)
   Genes: ENSFCAG00000018521
   Evidence: PMID 6330066, 6096400

42. HMR_2553, EC 1.14.13.30
   H+ + leukotriene B5 + NADPH + O2 → 20-hydroxy-LTB5 + H2O + NADP+  (cytosol)
   Genes: ENSFCAG00000008623 or ENSFCAG00000028754 or ENSFCAG00000048595
   Evidence: PMID 8847485

43. HMR_2552, EC 4.4.1.20
   GSH + leukotriene A5 ⇌ leukotriene C5  (cytosol)
   Genes: ENSFCAG00000019371
   Evidence: PMID 6096400, 6330066

44. HMR_2556, EC 2.3.2.2
   H2O + leukotriene C5 ⇌ glutamate + leukotriene D5  (cytosol)
   Genes: ENSFCAG00000001514 or ENSFCAG00000002307 or ENSFCAG00000030810 or ENSFCAG00000039677
   Evidence: PMID 6096400, 6330066

45. HMR_2546, EC 1.1.1.184
   5(S)-HEPE + NADP+ ⇌ 5-oxo-EPE + H+ + NADPH  (cytosol)
   Genes: ENSFCAG00000009295 or ENSFCAG00000023641 or ENSFCAG00000025768 or ENSFCAG00000032402 or ENSFCAG00000035695
   Evidence: PMID 8847485

46. HMR_2548, EC 1.1.1.184
   5(S)-HEPE + NADP+ ⇌ 5-oxo-EPE + H+ + NADPH  (peroxisome)
   Genes: ENSFCAG00000009295 or ENSFCAG00000023641 or ENSFCAG00000025768 or ENSFCAG00000032402 or ENSFCAG00000035695
   Evidence: PMID 8847485

47. HMR_2555, EC 1.14.13.30
   H+ + leukotriene B5 + NADPH + O2 → 20-hydroxy-LTB5 + H2O + NADP+  (endoplasmic reticulum)
   Genes: ENSFCAG00000008623 or ENSFCAG00000028754 or ENSFCAG00000048595
   Evidence: PMID 8847485

48. HMR_2557, EC 1.14.99.1
   EPA + O2 → 15(R)-HpEPE  (cytosol)
   Genes: ENSFCAG00000011194 or ENSFCAG00000023081
   Evidence: PMID 11034610

49. HMR 2558 (HMR_2558)
   15(R)-HpEPE → 15(S)-HpEPE  (cytosol)

50. HMR_2559
   15(S)-HEPE + H2O ⇌ 15(S)-HpEPE + 2 H+  (cytosol)
   Evidence: PMID 11034610

51. HMR 2560 (HMR_2560)
   15(R)-HEPE + H2O ⇌ 15(R)-HpEPE + 2 H+  (cytosol)

52. HMR_2561, EC 1.13.11.34
   15(R)-HEPE + O2 → 5(S),6(S)-epoxy-15(R)-HEPE + H2O  (cytosol)
   Genes: ENSFCAG00000013124

53. HMR_2562, EC 3.3.2.9, 3.3.2.10
   5(S),6(S)-epoxy-15(R)-HEPE + H2O → 15-epi-lipoxin B5  (cytosol)
   Genes: ENSFCAG00000006965 or ENSFCAG00000014422
   Evidence: PMID 11034610

54. HMR_2563, EC 3.3.2.9, 3.3.2.10
   5(S),6(S)-epoxy-15(R)-HEPE + H2O → 15-epi-lipoxin A5  (cytosol)
   Genes: ENSFCAG00000006965 or ENSFCAG00000014422
   Evidence: PMID 11034610

55. HMR_2565, EC 1.13.11.34
   EPA + O2 → 5(S)-HpEPE  (nucleus)
   Genes: ENSFCAG00000013124
   Evidence: PMID 10617998

56. HMR_2566, EC 1.14.99.1
   EPA + O2 → 15(R)-HpEPE  (nucleus)
   Genes: ENSFCAG00000011194 or ENSFCAG00000023081
   Evidence: PMID 11034610

57. HMR_2567
   15(R)-HEPE + H2O ⇌ 15(R)-HpEPE + 2 H+  (nucleus)

58. HMR_2568, EC 1.13.11.34
   15(R)-HEPE + O2 → 5(S),6(S)-epoxy-15(R)-HEPE + H2O  (nucleus)
   Genes: ENSFCAG00000013124
   Evidence: PMID 11034610

59. HMR_2570, EC 1.14.99.1
   EPA + O2 → 15(R)-HpEPE  (endoplasmic reticulum)
   Genes: ENSFCAG00000011194 or ENSFCAG00000023081
   Evidence: PMID 11034610

60. HMR 2571 (HMR_2571)
   15(R)-HEPE + H2O ⇌ 15(R)-HpEPE + 2 H+  (endoplasmic reticulum)

61. HMR_2572, EC 1.13.11.34
   15(R)-HEPE + O2 → 5(S),6(S)-epoxy-15(R)-HEPE + H2O  (endoplasmic reticulum)
   Genes: ENSFCAG00000013124
   Evidence: PMID 11034610

62. HMR_2573, EC 3.3.2.9, 3.3.2.10
   5(S),6(S)-epoxy-15(R)-HEPE + H2O → 15-epi-lipoxin A5  (endoplasmic reticulum)
   Genes: ENSFCAG00000006965 or ENSFCAG00000014422
   Evidence: PMID 11034610

63. HMR_2574, EC 3.3.2.9, 3.3.2.10
   5(S),6(S)-epoxy-15(R)-HEPE + H2O → 15-epi-lipoxin B5  (endoplasmic reticulum)
   Genes: ENSFCAG00000006965 or ENSFCAG00000014422
   Evidence: PMID 11034610

64. HMR_2576, EC 1.14.99.1
   EPA + O2 → 15(R)-HpEPE  (peroxisome)
   Genes: ENSFCAG00000011194 or ENSFCAG00000023081
   Evidence: PMID 11034610

65. HMR_2577
   15(R)-HEPE + H2O ⇌ 15(R)-HpEPE + 2 H+  (peroxisome)

66. HMR_2578, EC 1.13.11.34
   15(R)-HEPE + O2 → 5(S),6(S)-epoxy-15(R)-HEPE + H2O  (peroxisome)
   Genes: ENSFCAG00000013124

67. HMR_2579, EC 3.3.2.9, 3.3.2.10
   5(S),6(S)-epoxy-15(R)-HEPE + H2O → 15-epi-lipoxin A5  (peroxisome)
   Genes: ENSFCAG00000006965 or ENSFCAG00000014422
   Evidence: PMID 11034610

68. HMR_2580, EC 3.3.2.9, 3.3.2.10
   5(S),6(S)-epoxy-15(R)-HEPE + H2O → 15-epi-lipoxin B5  (peroxisome)
   Genes: ENSFCAG00000006965 or ENSFCAG00000014422
   Evidence: PMID 11034610

69. Prostaglandin-Endoperoxide Synthase (HMR_2581), EC 1.14.99.1
   EPA + H+ + NADPH + 2 O2 → H2O + NADP+ + PGH3  (cytosol)
   Genes: ENSFCAG00000011194 or ENSFCAG00000023081 or ENSFCAG00000030536

70. HMR_2583, EC 5.3.99.3
   PGH3 ⇌ prostaglandin E3  (cytosol)
   Genes: ENSFCAG00000004759 or ENSFCAG00000006110 or ENSFCAG00000012690
   Evidence: PMID 12234478

71. HMR_2582, EC 1.14.99.1
   EPA + H+ + NADPH + 2 O2 → H2O + NADP+ + PGH3  (nucleus)
   Genes: ENSFCAG00000011194 or ENSFCAG00000023081 or ENSFCAG00000030536

72. HMR_2584, EC 5.3.99.3
   PGH3 ⇌ prostaglandin E3  (nucleus)
   Genes: ENSFCAG00000004759 or ENSFCAG00000006110 or ENSFCAG00000012690
   Evidence: PMID 12234478

73. HMR_2586, EC 1.13.11.34
   (18R)-HEPE + O2 → 5,6-epoxy,(18R)-HEPE + H2O  (cytosol)
   Genes: ENSFCAG00000013124

74. HMR_2587
   5,12,18R-TriHEPE ⇌ 5,6-epoxy,(18R)-HEPE + H2O  (cytosol)
   Evidence: PMID 11034610

75. HMR_2588, EC 1.13.11.34
   (18R)-hydroxy-(5Z,8Z,11Z,14Z,16E)-eicosapentaenoic acid + O2 ⇌ 5,6-epoxy,(18R)-HEPE + H2O  (cytosol)
   Genes: ENSFCAG00000013124
   Evidence: PMID 11034610

Genes: ENSFCAG00000013686, ENSFCAG00000024030, ENSFCAG00000027535, ENSFCAG00000000586, ENSFCAG00000015113, ENSFCAG00000030739, ENSFCAG00000037848, ENSFCAG00000039104, ENSFCAG00000022122, ENSFCAG00000007190, ENSFCAG00000008691, ENSFCAG00000014221, ENSFCAG00000031990, ENSFCAG00000040650, ENSFCAG00000031818, ENSFCAG00000032565, ENSFCAG00000005765, ENSFCAG00000015294, ENSFCAG00000007134, ENSFCAG00000007685, ENSFCAG00000012171, ENSFCAG00000014933, ENSFCAG00000008425, ENSFCAG00000012872, ENSFCAG00000009880, ENSFCAG00000013124, ENSFCAG00000009295, ENSFCAG00000023641, ENSFCAG00000025768, ENSFCAG00000032402, ENSFCAG00000035695, ENSFCAG00000018521, ENSFCAG00000019371, ENSFCAG00000008623, ENSFCAG00000028754, ENSFCAG00000048595, ENSFCAG00000001514, ENSFCAG00000002307, ENSFCAG00000030810, ENSFCAG00000039677, ENSFCAG00000011194, ENSFCAG00000023081, ENSFCAG00000006965, ENSFCAG00000014422, ENSFCAG00000030536, ENSFCAG00000004759, ENSFCAG00000006110, ENSFCAG00000012690